IgSF CAM signaling - Ahaetulla prasina (Asian vine snake)
KEGG pathway apri04517
Organism: Ahaetulla prasina (Asian vine snake) (Eukaryotes > Animals > Reptiles > Squamata)
The steps and any description are KEGG's general ones. This genome's genes are matched to them by orthology.

[Interactions and regulation (reference wiring, genes placed by orthology)]
  NRCAM binds NRCAM.
  NRCAM activates the complex of NRP2 + PLXNA1/PLXNA3/PLXNA4, ANK2/ANK3, EZR and KCNQ2/KCNQ3.
  ANK2/ANK3 binds SPTBN5 group (SPTBN5, SPTBN1, SPTBN4, SPTAN1, SPTBN2).
  EZR binds ACTB/ACTG1/ACTRT3.
  F11R binds F11R.
  F11R activates AFDN, RAPGEF6/RAPGEF2, the complex of PARD3 + PARD6A/PARD6B/PARD6G + PRKCI and TJP1/TJP2.
  RAPGEF6/RAPGEF2 activates RAP1B.
  AFDN activates RAP1B.
  CNTN1 binds NRCAM.
  GLDN binds NRCAM.
  NTN3/NTN1/NTN5 binds DCC.
  DCC activates PTK2, PAK1 and PLCG1/PLCG2/131196239 [PLCG1].
  PTK2 activates FYN/SRC.
  FYN/SRC activates RHOA/131190059 [RHOA].
  PLCG1/PLCG2/131196239 [PLCG1] activates D-myo-Inositol 1,4,5-trisphosphate.
  PAK1 activates CDC42 and RAC1.
  NTN3/NTN1/NTN5 binds the complex of UNC5A group (UNC5A, UNC5B, UNC5C, UNC5D) + DCC.
  The complex of UNC5A group + DCC activates PTPN11/131186981 [PTPN11].
  SRC activates the complex of UNC5A group + DCC by phosphorylation.
  PTK2 activates the complex of UNC5A group + DCC by phosphorylation.
  ITGA5/ITGB3 binds F11R.
  ITGAL/ITGB2 binds F11R.
  JAM2/131203875 [JAM3] binds JAM2.
  JAM2 activates the complex of PARD3 + PARD6A/PARD6B/PARD6G + PRKCI and TJP1/TJP2.
  ITGA4/ITGB1 binds JAM2.
  JAM2/131203875 [JAM3] binds 131203875 [JAM3].
  131203875 [JAM3] activates the complex of PARD3 + PARD6A/PARD6B/PARD6G + PRKCI and TJP1/TJP2.
  CXADR binds 131203875 [JAM3].
  ITGB2 binds 131203875 [JAM3].
  L1CAM binds L1CAM.
  L1CAM activates KDR, FGFR1, the complex of NRP1 + PLXNA1/PLXNA3/PLXNA4, ANK2/ANK3, EZR and MAP2.
  MAP2 binds TUBA1C group (TUBA1C, TUBA1A, TUBA1B, TUBB3, TUBB4B, TUBB4A, TUBB, TUBB1, TUBB6, 131194611 [TUBA], 131201440 [TUBA], 131202303 [TUBA], 131202367 [TUBA], 131202413 [TUBA], 131202678 [TUBA], 131194519 [TUBB], 131195237 [TUBB]).
  CNTN1 binds L1CAM.
  SLIT1/SLIT2 binds ROBO1/ROBO2.
  ROBO1/ROBO2 activates SRGAP3/SRGAP1 and ABL1.
  ROBO1/ROBO2 inhibits AKT1/AKT3/AKT2.
  ABL1 inhibits CTNNB1 by phosphorylation.
  CTNNB1 binds CDH2.
  SRGAP3/SRGAP1 inhibits CDC42 and RHOA/131190059 [RHOA].
  AKT1/AKT3/AKT2 inhibits GSK3B by phosphorylation.
  GSK3B inhibits CTNNB1 by phosphorylation.
  ROBO3 activates ROBO1/ROBO2.
  ITGB2/131196655 [ITGAX] binds 131203875 [JAM3].
  ITGA5/ITGB3 binds 131203875 [JAM3].
  IGSF5 binds IGSF5.
  IGSF5 activates MAGI1.
  131203875 [JAM3] binds CXADR.
  CXADR activates TJP1, MPDZ, MAGI1 and RAPGEF6.
  MAGI1 activates RAP1B.
  RAPGEF6 activates RAP1B.
  CXADR binds CXADR.
  SLIT2 binds ROBO2.
  ROBO2 activates SRGAP3/SRGAP1.
  SRGAP3/SRGAP1 inhibits the complex of MYH11 group (MYH11, MYH10, MYH9, 131196716 [MYH9s]) + MYL12B/MYL9/MYL6.
  The complex of WASL + PAK4 group (PAK4, PAK6, PAK1, PAK2, PAK3, PAK5) activates ACTB/ACTG1/ACTRT3.
  ESAM binds ESAM.
  ESAM activates MAGI1.
  CLMP binds CLMP.
  CLMP activates TJP1.
  CNTN1 binds CNTN1.
  CNTN1 activates EPB41L2/EPB41L1/EPB41L3 and FYN.
  EPB41L2/EPB41L1/EPB41L3 binds SPTAN1/SPTBN2.
  L1CAM binds CNTN1.
  NRCAM binds CNTN1.
  PTPRZ1 binds CNTN1.
  CNTNAP1 activates CNTN1.
  SLIT2 binds the complex of ROBO1 + ROBO4.
  The complex of ROBO1 + ROBO4 activates UNC5A group, CDC42, PXN and GIT1.
  UNC5A group inhibits KDR.
  GIT1 inhibits ARF6/131204507 [ARF6].
  ARF6/131204507 [ARF6] activates RAC1.
  PXN inhibits ARF6/131204507 [ARF6].
  CDC42 activates BAIAP2/131198472 [BAIAP2].
  BAIAP2/131198472 [BAIAP2] indirectly activates ACTB/ACTG1/ACTRT3.
  SLIT3 binds the complex of ROBO1 + ROBO4.
  PTPRD/PTPRF/PTPRS binds PTPRD/PTPRF/PTPRS.
  PTPRD/PTPRF/PTPRS activates PPFIA1 group (PPFIA1, PPFIA4, PPFIA3, PPFIA2), the complex of CASKIN1/CASKIN2 + CASK and TRIO.
  PPFIA1 group activates ERC1, RIMS1, GIT1 and GRIP2/GRIP1.
  TRIO activates RHOA/131190059 [RHOA] and RAC1.
  LRFN5/131204755 [LRFN5] binds PTPRD/PTPRF/PTPRS.
  LRRC4C binds PTPRF.
  NPHS1 binds NPHS1 and KIRREL1/KIRREL3/KIRREL2.
  KIRREL1/KIRREL3/KIRREL2 activates CD2AP, TJP1, the complex of PARD3 + PARD6A/PARD6B/PARD6G + PRKCI and CASK.
  TJP1 indirectly activates MAGI1/MAGI2.
  MAGI1/MAGI2 activates ACTB/ACTG1/ACTRT3.
  CD2AP indirectly activates NPHS2.
  NPHS2 activates TRPC6 and ACTB/ACTG1/ACTRT3.
  NPHS1 activates CD2AP, TJP1 and the complex of PARD3 + PARD6A/PARD6B/PARD6G + PRKCI.
  KIRREL1/KIRREL3/KIRREL2 binds NPHS1 and KIRREL1/KIRREL3/KIRREL2.
  WASL indirectly activates ARPC5L group (ARPC5L, ARPC5, ARPC4, ARPC3, ARPC1A, ARPC1B, ACTR3B, ACTR3, ACTR2, 131186560 [ACTR2]).
  ARPC5L group activates ACTB/ACTG1/ACTRT3.
  NTRK3 binds PTPRS.
  PTPRS activates CTNNB1 by dephosphorylation.
  CTNNB1 binds CDH1.
  SLITRK1 group (SLITRK1, SLITRK5, SLITRK6, SLITRK2) binds PTPRS.
  IL1RAPL2/IL1RAPL1 binds PTPRD.
  PTPRD activates MTSS2/MTSS1.
  IL1RAP binds PTPRD.
  NLGN3 group (NLGN3, NLGN2, NLGN4X, NLGN1) binds PTPRD.
  MPZ binds MPZ.
  MPZ activates 131194904 [PMP2], PMP22 and MBP.
  RHOA/RAC1/131190059 [RHOA] indirectly activates PTK2, BCAR1, PXN and MYLK3 group (MYLK3, MYLK4, MYLK2, MYLK).
  RHOA/RAC1/131190059 [RHOA] activates MSN/RDX/EZR and ACTN1/ACTN4.
  ACTN1/ACTN4 binds ACTB/ACTG1/ACTRT3.
  MSN/RDX/EZR binds ACTB/ACTG1/ACTRT3.
  PRKCA/PRKCB/PRKCG indirectly activates MAPK13 group (MAPK13, MAPK14, MAPK12, MAPK11), MAPK9/MAPK8/MAPK10 and MAPK1/MAPK3.
  SLITRK1/SLITRK3/SLITRK2 binds PTPRD.
  NECTIN3/NECTIN4/131204100 [NECTIN1] binds 131204100 [NECTIN1].
  131204100 [NECTIN1] activates AFDN.
  AFDN activates LMO7, SSX2IP/131193292 [SSX2IP], ACTN1/ACTN4, SORBS1, VCL and CDC42.
  SSX2IP/131193292 [SSX2IP] activates ACTB/ACTG1/ACTRT3.
  LMO7 activates ACTB/ACTG1/ACTRT3.
  ACTN1/ACTN4 activates ACTB/ACTG1/ACTRT3.
  CDC42 indirectly activates IQGAP1.
  RAP1B indirectly activates IQGAP1.
  SORBS1 activates ACTB/ACTG1/ACTRT3.
  VCL activates ACTB/ACTG1/ACTRT3.
  CD96 binds 131204100 [NECTIN1].
  NECTIN3/NECTIN2 binds NECTIN2.
  NECTIN2 activates AFDN.
  GD1b/D-Galactosyl-N-acetyl-D-galactosaminyl-(N-acetylneuraminyl)-D-galactosyl-D-glucosylceramide/N-Acetylneuraminyl-D-galactosyl-N-acetyl-D-galactosaminyl-(N-acetylneuraminyl)-D-galactosyl-D-glucosylceramide binds MAG.
  MAG activates TUBA1C group and DYNLL1/DYNLL2.
  FYN/LCK activates PRKCQ and INPP5D by phosphorylation.
  INPP5D indirectly activates DOK1.
  DOK1 indirectly activates RASA1.
  CD226 binds NECTIN2.
  NECTIN3 group (NECTIN3, NECTIN2, NECTIN4, 131204100 [NECTIN1]) binds NECTIN3.
  NECTIN3 activates AFDN.
  NECTIN4/131204100 [NECTIN1] binds NECTIN4.
  NECTIN4 activates AFDN.
  CADM4 group (CADM4, CADM1, CADM2, CADM3, 131204100 [NECTIN1]) binds CADM3.
  CADM3 activates CASK, MPP3/131198904 [MPP6] and EPB41L2/EPB41L1/EPB41L3.
  MPP3/131198904 [MPP6] indirectly activates ACTB/ACTG1/ACTRT3.
  CASK indirectly activates ACTB/ACTG1/ACTRT3.
  EPB41L2/EPB41L1/EPB41L3 indirectly activates ACTB/ACTG1/ACTRT3.
  CADM1 group (CADM1, CADM2, NECTIN3, CADM3) binds CADM1.
  CADM1 activates CASK, MPP3/131198904 [MPP6] and EPB41L2/EPB41L1/EPB41L3.
  131186336 [CD84] group (131186336 [CD84], 131186380 [CD84], 131186673 [CD84], 131186894 [CD84]) binds 131186336 [CD84] group.
  131186336 [CD84] group activates 131199717 [SH2D1B], PTPN6/PTPN11/131186981 [PTPN11], INPP5D and CSK.
  131199717 [SH2D1B] activates FYN.
  FYN activates PLCG1/PLCG2/131196239 [PLCG1] by phosphorylation.
  PLCG1/PLCG2/131196239 [PLCG1] indirectly activates Calcium cation.
  PLCG1/PLCG2/131196239 [PLCG1] indirectly activates MAPK1/MAPK3.
  CRTAM binds CADM1.
  NECTIN2 binds CD226.
  CD226 activates the complex of ITGAL/ITGB2 + FYN and GRB2.
  GRB2 activates LCP2.
  GRB2 indirectly activates PIK3R2 group (PIK3R2, PIK3R1, PIK3R3, PIK3CD, PIK3CB, PIK3CA, 131197634 [PIK3CA_B_D]).
  PIK3R2 group indirectly activates AKT1/AKT3/AKT2.
  AKT1/AKT3/AKT2 inhibits FOXO1 by phosphorylation.
  LCP2 indirectly activates VAV2/VAV1/VAV3.
  VAV2/VAV1/VAV3 indirectly activates PLCG1/PLCG2/131196239 [PLCG1].
  GRB2 activates INPP5D.
  INPP5D indirectly inhibits MAP2K1/MAP2K2, PIK3R2 group and TRAF6.
  131200283 [CD80] binds CD28.
  CD28 activates PIK3R2 group and GRB2.
  PIK3R2 group indirectly activates PDPK1.
  PDPK1 indirectly activates AKT1/AKT3/AKT2.
  131204100 [NECTIN1] binds CD96.
  CD96 activates GRB2.

[Genes]
  MYLK3 (131184384): myosin light chain kinase 3 isoform X1 [K00907; EC 2.7.11.18]
  MYLK4 (131194346): LOW QUALITY PROTEIN: myosin light chain kinase family member 4 [K00907; EC 2.7.11.18]
  MYLK2 (131195093): myosin light chain kinase 2, skeletal/cardiac muscle [K00907; EC 2.7.11.18]
  MYLK (131204219): myosin light chain kinase, smooth muscle isoform X1 [K00907; EC 2.7.11.18]
  PIK3CD (131187034): phosphatidylinositol 4,5-bisphosphate 3-kinase catalytic subunit delta isoform isoform X1 [K00922; EC 2.7.1.153]
  131197634: phosphatidylinositol 4,5-bisphosphate 3-kinase catalytic subunit alpha isoform-like isoform X1 [K00922; EC 2.7.1.153]
  PIK3CB (131200624): phosphatidylinositol 4,5-bisphosphate 3-kinase catalytic subunit beta isoform [K00922; EC 2.7.1.153]
  PIK3CA (131200702): phosphatidylinositol 4,5-bisphosphate 3-kinase catalytic subunit alpha isoform [K00922; EC 2.7.1.153]
  PLCG1 (131195068): 1-phosphatidylinositol 4,5-bisphosphate phosphodiesterase gamma-1 [K01116; EC 3.1.4.11]
  131196239: 1-phosphatidylinositol 4,5-bisphosphate phosphodiesterase gamma-1-like isoform X1 [K01116; EC 3.1.4.11]
  CTNNB1 (131198907): catenin beta 1 [K02105]
  PIK3R2 (131188166): phosphatidylinositol 3-kinase regulatory subunit beta isoform X1 [K02649]
  PIK3R1 (131191378): phosphatidylinositol 3-kinase regulatory subunit alpha isoform X1 [K02649]
  PIK3R3 (131196302): phosphatidylinositol 3-kinase regulatory subunit gamma [K02649]
  PRKCA (131189703): protein kinase C alpha type isoform X1 [K02677; EC 2.7.11.13]
  GSK3B (131193721): glycogen synthase kinase-3 beta isoform X1 [K03083; EC 2.7.11.26]
  INPP5D (131201108): phosphatidylinositol 3,4,5-trisphosphate 5-phosphatase 1 [K03084; EC 3.1.3.86]
  TRAF6 (131187423): TNF receptor-associated factor 6 [K03175; EC 2.3.2.27]
  FGA (131203503): fibrinogen alpha chain [K03903]
  FGB (131202994): fibrinogen beta chain [K03904]
  FGG (131202995): fibrinogen gamma chain [K03905]
  PARD3 (131197528): partitioning defective 3 homolog isoform X1 [K04237]
  RASA1 (131190936): Ras GTPase-activating protein 1 [K04352]
  FGFR1 (131203823): fibroblast growth factor receptor 1 isoform X1 [K04362; EC 2.7.10.1]
  GRB2 (131191303): growth factor receptor-bound protein 2 [K04364]
  MAP2K1 (131184910): dual specificity mitogen-activated protein kinase kinase 1 isoform X1 [K04368; EC 2.7.12.2]
  MAP2K2 (131188390): dual specificity mitogen-activated protein kinase kinase 2 [K04369; EC 2.7.12.2]
  MAPK1 (131185647): mitogen-activated protein kinase 1 [K04371; EC 2.7.11.24]
  MAPK3 (131197779): mitogen-activated protein kinase 3 [K04371; EC 2.7.11.24]
  RAC1 (131184996): ras-related C3 botulinum toxin substrate 1 [K04392]
  CDC42 (131187056): cell division control protein 42 homolog isoform X1 [K04393]
  PAK1 (131200134): serine/threonine-protein kinase PAK 1 isoform X1 [K04409; EC 2.7.11.1]
  PAK2 (131200447): serine/threonine-protein kinase PAK 2 [K04410; EC 2.7.11.1]
  MAPK9 (131190845): mitogen-activated protein kinase 9 isoform X1 [K04440; EC 2.7.11.24]
  MAPK8 (131200243): mitogen-activated protein kinase 8 isoform X1 [K04440; EC 2.7.11.24]
  MAPK10 (131202781): mitogen-activated protein kinase 10 isoform X1 [K04440; EC 2.7.11.24]
  MAPK13 (131195354): mitogen-activated protein kinase 13 [K04441; EC 2.7.11.24]
  MAPK14 (131196334): mitogen-activated protein kinase 14 isoform X1 [K04441; EC 2.7.11.24]
  MAPK12 (131201873): mitogen-activated protein kinase 12 isoform X1 [K04441; EC 2.7.11.24]
  MAPK11 (131201911): mitogen-activated protein kinase 11 [K04441; EC 2.7.11.24]
  AKT1 (131187974): RAC-alpha serine/threonine-protein kinase [K04456; EC 2.7.11.1]
  AKT3 (131189498): RAC-gamma serine/threonine-protein kinase isoform X1 [K04456; EC 2.7.11.1]
  AKT2 (131204269): RAC-beta serine/threonine-protein kinase isoform X1 [K04456; EC 2.7.11.1]
  RHOA (131189979): transforming protein RhoA [K04513]
  131190059: transforming protein RhoA-like [K04513]
  APP (131200217): amyloid-beta precursor protein isoform X1 [K04520]
  IL1RAP (131201204): interleukin 1 receptor accessory protein [K04723]
  SCN8A (131192417): sodium channel protein type 8 subunit alpha isoform X1 [K04840]
  131202106: potassium voltage-gated channel subfamily A member 1 [K04874]
  131194438: potassium voltage-gated channel subfamily A member 2 [K04875]
  KCNA4 (131200740): potassium voltage-gated channel subfamily A member 4 isoform X1 [K04877]
  KCNQ2 (131194552): potassium voltage-gated channel subfamily KQT member 2 isoform X1 [K04927]
  KCNQ3 (131194009): potassium voltage-gated channel subfamily KQT member 3 [K04928]
  TRPC6 (131199826): short transient receptor potential channel 6 isoform X1 [K04969]
  KDR (131203094): vascular endothelial growth factor receptor 2 [K05098; EC 2.7.10.1]
  NTRK3 (131184685): NT-3 growth factor receptor isoform X1 [K05101; EC 2.7.10.1]
  IL1RAPL2 (131183853): interleukin 1 receptor accessory protein-like [K05170]
  IL1RAPL1 (131199790): interleukin 1 receptor accessory protein-like [K05170]
  131200283: T-lymphocyte activation antigen CD80-like isoform X1 [K05412]
  BAIAP2 (131191992): BAI1-associated protein 2 [K05627]
  131198472: BAI1-associated protein 2 [K05627]
  MAGI2 (131201912): atrophin-1 interacting protein 1 [K05629]
  MAGI1 (131193555): membrane-associated guanylate kinase, WW and PDZ domain-containing protein 1 isoform X1 [K05631]
  CDH1 (131184357): cadherin-1 [K05689]
  ACTB (131185411): actin, cytoplasmic 1 [K05692]
  ACTG1 (131189833): actin, cytoplasmic 2 [K05692]
  ACTRT3 (131201107): actin-related protein T3 isoform X1 [K05692]
  PTPRF (131194288): receptor-type tyrosine-protein phosphatase F isoform X1 [K05695; EC 3.1.3.48]
  PTPN6 (131192330): tyrosine-protein phosphatase non-receptor type 6 [K05697; EC 3.1.3.48]
  ACTN1 (131187522): alpha-actinin-1 isoform X1 [K05699]
  ACTN4 (131204203): alpha-actinin-4 isoform X1 [K05699]
  VCL (131201073): vinculin [K05700]
  TJP1 (131184520): tight junction protein ZO-1 isoform X1 [K05701]
  AFDN (131190394): afadin isoform X1 [K05702]
  FYN (131193515): tyrosine-protein kinase Fyn isoform X1 [K05703; EC 2.7.10.2]
  SRC (131196195): proto-oncogene tyrosine-protein kinase Src [K05704; EC 2.7.10.2]
  ITGAL (131196557): integrin alpha-L [K05718]
  ITGB1 (131196661): integrin beta-1 isoform X1 [K05719]
  PTK2 (131195965): focal adhesion kinase 1 isoform X1 [K05725; EC 2.7.10.2]
  BCAR1 (131184042): breast cancer anti-estrogen resistance 1 [K05726]
  CSK (131184874): tyrosine-protein kinase CSK isoform X1 [K05728; EC 2.7.10.4]
  VAV2 (131186146): guanine nucleotide exchange factor VAV [K05730]
  VAV1 (131192962): guanine nucleotide exchange factor VAV [K05730]
  VAV3 (131196429): guanine nucleotide exchange factor VAV [K05730]
  PAK3 (131205190): serine/threonine-protein kinase PAK 3 isoform X1 [K05733; EC 2.7.11.1]
  PAK4 (131204464): serine/threonine-protein kinase PAK 4 isoform X1 [K05734; EC 2.7.11.1]
  PAK6 (131187652): serine/threonine-protein kinase PAK 6 [K05735; EC 2.7.11.1]
  PAK5 (131197400): serine/threonine-protein kinase PAK 5 isoform X1 [K05736; EC 2.7.11.1]
  GIT1 (131188603): G protein-coupled receptor kinase interactor 1 [K05737]
  ARPC5L (131186235): actin-related protein 2/3 complex subunit 5-like protein [K05754]
  ARPC5 (131195572): actin-related protein 2/3 complex subunit 5 isoform X1 [K05754]
  ARPC4 (131192423): actin-related protein 2/3 complex subunit 4 [K05755]
  ARPC3 (131185866): actin-related protein 2/3 complex subunit 3 isoform X1 [K05756]
  ARPC1A (131185180): actin-related protein 2/3 complex subunit 1A [K05757]
  ARPC1B (131185367): actin-related protein 2/3 complex subunit 1B [K05757]
  PXN (131185625): paxillin [K05760]
  RDX (131199903): radixin isoform X1 [K05762]
  MSN (131204964): moesin [K05763]
  LYN (131194417): tyrosine-protein kinase Lyn isoform X1 [K05854; EC 2.7.10.2]
  LCK (131204288): tyrosine-protein kinase Lck [K05856; EC 2.7.10.2]
  PLCG2 (131184325): 1-phosphatidylinositol 4,5-bisphosphate phosphodiesterase gamma-2 [K05859; EC 3.1.4.11]
  PRKCI (131201452): protein kinase C iota type [K06069; EC 2.7.11.13]
  131204100: nectin-1-like isoform X1 [K06081]
  LMO7 (131200206): F-box protein 20 [K06084]
  131193292: afadin- and alpha-actinin-binding protein-like [K06085]
  SSX2IP (131195140): afadin- and alpha-actinin-binding protein isoform X1 [K06085]
  SORBS1 (131201219): sorbin and SH3 domain containing protein 1 [K06086]
  F11R (131186458): junctional adhesion molecule A isoform X1 [K06089]
  PARD6A (131184352): partitioning defective 6 homolog alpha [K06093]
  PARD6B (131195573): partitioning defective 6 homolog beta [K06093]
  PARD6G (131195610): partitioning defective 6 homolog gamma isoform X1 [K06093]
  MPDZ (131190699): multiple PDZ domain protein [K06095]
  TJP2 (131191015): tight junction protein ZO-2 isoform X1 [K06098]
  CASK (131199936): peripheral plasma membrane protein CASK [K06103; EC 2.7.11.1]
  SPTAN1 (131186270): spectrin alpha, non-erythrocytic (fodrin) [K06114]
  SPTBN5 (131187668): spectrin beta, non-erythrocytic 1/4/5 [K06115]
  SPTBN1 (131189095): spectrin beta, non-erythrocytic 1/4/5 [K06115]
  SPTBN4 (131204265): spectrin beta, non-erythrocytic 1/4/5 [K06115]
  PDPK1 (131185126): 3-phosphoinositide-dependent protein kinase 1 [K06276; EC 2.7.11.1]
  CD2 (131199508): T-cell surface antigen CD2 [K06449]
  131196655: integrin alpha-X-like [K06462]
  ITGB2 (131198990): integrin beta-2 [K06464]
  CD28 (131200207): T-cell-specific surface glycoprotein CD28 [K06470]
  ITGA4 (131201463): integrin alpha-4 [K06483]
  ITGA5 (131191750): integrin alpha-5 isoform X1 [K06484]
  NCAM2 (131200104): neural cell adhesion molecule 2 [K06491]
  NCAM1 (131203821): neural cell adhesion molecule 1 isoform X1 [K06491]
  ITGB3 (131197707): integrin beta-3 isoform X1 [K06493]
  131186336: SLAM family member 9-like [K06511]
  131186380: SLAM family member 9-like [K06511]
  131186673: SLAM family member 9-like isoform X1 [K06511]
  131186894: SLAM family member 5-like [K06511]
  CD96 (131199702): T-cell surface protein tactile [K06517]
  NECTIN2 (131204421): nectin-2 isoform X1 [K06531]
  L1CAM (131190004): neural cell adhesion molecule L1 isoform X1 [K06550]
  131192221: hepatic lectin-like [K06563]
  131193198: hepatic lectin-like isoform X1 [K06563]
  131193328: hepatic lectin-like isoform X1 [K06563]
  CD226 (131196125): CD226 antigen [K06567]
  NECTIN3 (131199870): nectin-3 [K06592]
  NECTIN4 (131186447): poliovirus receptor-related 4 [K06593]
  ABL1 (131186059): tyrosine-protein kinase ABL1 isoform X1 [K06619; EC 2.7.10.2]
  NRP1 (131197283): LOW QUALITY PROTEIN: neuropilin-1 [K06724]
  JAM2 (131199772): junctional adhesion molecule B isoform X1 [K06735]
  CDH2 (131195324): cadherin-2 [K06736]
  ROBO1 (131199140): roundabout, axon guidance receptor 1 [K06753]
  ROBO2 (131199273): roundabout, axon guidance receptor 2 [K06754]
  ROBO3 (131203869): roundabout, axon guidance receptor 3 [K06755]
  NRCAM (131202662): neuronal cell adhesion molecule [K06756]
  CNTN1 (131202665): contactin 1 [K06759]
  DCC (131190750): deleted in colorectal carcinoma [K06765]
  MPZ (131186751): myelin protein zero [K06770]
  MAG (131204469): myelin associated glycoprotein [K06771]
  PTPRD (131189879): receptor-type tyrosine-protein phosphatase delta isoform X1 [K06777; EC 3.1.3.48]
  PTPRS (131188360): receptor-type tyrosine-protein phosphatase S [K06778; EC 3.1.3.48]
  CADM3 (131186466): cell adhesion molecule 3 [K06780]
  CADM1 (131204092): cell adhesion molecule 1 [K06781]
  CADM2 (131199437): cell adhesion molecule 2 [K06782]
  CADM4 (131204780): cell adhesion molecule 4 [K06783]
  ROBO4 (131203887): roundabout, axon guidance receptor 4 [K06784]
  131203875: junctional adhesion molecule C-like [K06785]
  IGSF5 (131199765): immunoglobulin superfamily member 5 isoform X1 [K06786]
  ESAM (131203709): endothelial cell adhesion molecule [K06787]
  CXADR (131200039): coxsackievirus and adenovirus receptor [K06788]
  CLMP (131203792): adipocyte-specific adhesion molecule [K06789]
  NRP2 (131200169): neuropilin 2 [K06819]
  PLXNA1 (131190787): plexin A [K06820]
  PLXNA3 (131192924): plexin A [K06820]
  PLXNA4 (131202085): plexin A [K06820]
  SLIT1 (131201424): slit homolog 1 protein [K06838]
  SLIT2 (131203479): slit homolog 2 protein isoform X1 [K06839]
  NTN3 (131185196): netrin-3 isoform X1 [K06843]
  NTN1 (131190040): netrin-1 isoform X1 [K06843]
  NTN5 (131198071): netrin-5 [K06843]
  SLIT3 (131193700): slit homolog 3 protein [K06850]
  FOXO1 (131196911): forkhead box protein O1 [K07201]
  PTPN11 (131185622): tyrosine-protein phosphatase non-receptor type 11 [K07293; EC 3.1.3.48]
  131186981: tyrosine-protein phosphatase non-receptor type 11-like isoform X1 [K07293; EC 3.1.3.48]
  LCP2 (131190538): lymphocyte cytosolic protein 2 [K07361]
  TUBA1C (131191102): tubulin alpha-1C chain [K07374]
  TUBA1A (131191622): tubulin alpha-1A chain [K07374]
  TUBA1B (131191896): tubulin alpha-1B chain [K07374]
  131194611: tubulin alpha-8 chain [K07374]
  131201440: tubulin alpha-3 chain [K07374]
  131202303: tubulin alpha-8 chain [K07374]
  131202367: tubulin alpha-8 chain-like [K07374]
  131202413: tubulin alpha-3 chain-like [K07374]
  131202678: tubulin alpha-3 chain [K07374]
  TUBB3 (131184271): tubulin beta-3 chain [K07375]
  TUBB4B (131185987): tubulin beta-4B chain [K07375]
  TUBB4A (131189751): tubulin beta-4A chain [K07375]
  TUBB (131191844): tubulin beta chain [K07375]
  TUBB1 (131194131): tubulin beta-1 chain isoform X1 [K07375]
  131194519: tubulin beta-1 chain-like [K07375]
  TUBB6 (131194604): tubulin beta-6 chain [K07375]
  131195237: tubulin beta chain isoform X1 [K07375]
  NLGN3 (131183903): neuroligin [K07378]
  NLGN2 (131196963): neuroligin [K07378]
  NLGN4X (131199890): neuroligin [K07378]
  NLGN1 (131201054): neuroligin [K07378]
  CNTNAP1 (131198773): contactin associated protein 1 [K07379]
  CNTNAP2 (131198216): contactin associated protein-like 2 [K07380]
  UNC5A (131191018): netrin receptor unc-5 [K07521]
  UNC5B (131201459): netrin receptor unc-5 [K07521]
  UNC5C (131203333): netrin receptor unc-5 [K07521]
  UNC5D (131203756): netrin receptor unc-5 [K07521]
  LRRC4C (131187426): netrin-G1 ligand [K07523]
  SRGAP3 (131189909): SLIT-ROBO Rho GTPase activating protein [K07526]
  SRGAP1 (131202322): SLIT-ROBO Rho GTPase activating protein [K07526]
  RAP1B (131201824): Ras-related protein Rap-1B [K07836]
  ARF6 (131188114): ADP-ribosylation factor 6 [K07941]
  131204507: ADP-ribosylation factor 6 [K07941]
  131199717: SH2 domain-containing protein 1B [K07989]
  EZR (131190953): ezrin [K08007]
  RAPGEF2 (131203444): rap guanine nucleotide exchange factor 2 isoform X1 [K08018]
  RAPGEF6 (131190944): rap guanine nucleotide exchange factor 6 isoform X1 [K08020]
  PTPRZ1 (131202392): receptor-type tyrosine-protein phosphatase zeta isoform X1 [K08114; EC 3.1.3.48]
  TRIO (131196246): triple functional domain protein [K08810; EC 2.7.11.1]
  ANK2 (131203453): ankyrin-2 [K09255]
  ANK3 (131201461): ankyrin-3 [K09259]
  MYH11 (131185052): myosin-11 isoform X1 [K10352]
  MYH10 (131191060): myosin-10 isoform X1 [K10352]
  131196716: myosin-10-like isoform X1 [K10352]
  MYH9 (131201796): myosin-9 [K10352]
  DYNLL1 (131185661): dynein light chain LC8-type [K10418]
  DYNLL2 (131188720): dynein light chain LC8-type [K10418]
  MAP2 (131199904): microtubule-associated protein 2 [K10430]
  MYL6 (131191981): myosin light polypeptide 6 isoform X1 [K12751]
  MYL9 (131194505): myosin regulatory light polypeptide 9 [K12755]
  MYL12B (131194528): myosin regulatory light chain 12B isoform X1 [K12757]
  CD2AP (131198753): CD2-associated protein [K13738]
  DOK1 (131203306): docking protein 1 [K14752]
  RIMS1 (131194854): regulating synaptic membrane exocytosis protein 1 [K15291]
  ERC1 (131201612): ELKS/RAB6-interacting/CAST family member 1 [K16072]
  LRFN5 (131188134): leucine-rich repeat and fibronectin type-III domain-containing protein 5 [K16358]
  131204755: leucine-rich repeat and fibronectin type-III domain-containing protein 5 [K16358]
  CRTAM (131204004): cytotoxic and regulatory T-cell molecule [K16361]
  GLDN (131184556): gliomedin [K16364]
  IQGAP1 (131184550): Ras GTPase-activating-like protein IQGAP1 [K16848]
  131186560: actin-related protein 2-like isoform X1 [K17260]
  ACTR2 (131197815): actin-related protein 2 isoform X1 [K17260]
  MBP (131196327): myelin basic protein [K17269]
  PRKCQ (131202158): protein kinase C theta type isoform X1 [K18052; EC 2.7.11.13]
  NPHS2 (131195123): podocin [K18268]
  ACTR3B (131197687): actin-related protein 3B isoform X1 [K18584]
  ACTR3 (131203768): actin-related protein 3 isoform X1 [K18584]
  PMP22 (131190777): peripheral myelin protein 22 [K19289]
  PRKCB (131185074): protein kinase C beta type [K19662; EC 2.7.11.13]
  PRKCG (131198774): protein kinase C gamma type [K19663; EC 2.7.11.13]
  MTSS2 (131184039): metastasis suppressor protein 1 [K20128]
  MTSS1 (131196233): metastasis suppressor protein 1 [K20128]
  GRIP2 (131189949): glutamate receptor-interacting protein [K20251]
  GRIP1 (131201633): glutamate receptor-interacting protein [K20251]
  CASKIN1 (131185017): CASK-interacting protein [K21952]
  CASKIN2 (131193620): CASK-interacting protein [K21952]
  WASL (131201860): neural Wiskott-Aldrich syndrome protein [K23612]
  SPTBN2 (131186485): spectrin beta, non-erythrocytic 2 [K23932]
  EPB41L2 (131192578): band 4.1-like protein 1/2/3 [K23961]
  EPB41L1 (131194075): band 4.1-like protein 1/2/3 [K23961]
  EPB41L3 (131195419): band 4.1-like protein 1/2/3 [K23961]
  MPP3 (131197625): MAGUK p55 subfamily member 3 [K24049]
  NPHS1 (131204718): nephrin [K24496]
  131194904: myelin P2 protein-like [K24977]
  SLITRK1 (131199307): SLIT and NTRK-like protein 1 [K25832]
  SLITRK2 (131183881): SLIT and NTRK-like protein 2 [K25833]
  SLITRK3 (131200743): SLIT and NTRK-like protein 3 [K25834]
  SLITRK5 (131199741): SLIT and NTRK-like protein 5 [K25836]
  SLITRK6 (131199626): SLIT and NTRK-like protein 6 [K25837]
  KIRREL1 (131186476): Kirrel/Neph family protein [K25874]
  KIRREL3 (131203943): Kirrel/Neph family protein [K25874]
  KIRREL2 (131204516): Kirrel/Neph family protein [K25874]
  PPFIA1 (131187252): liprin-alpha [K26226]
  PPFIA4 (131194750): liprin-alpha [K26226]
  PPFIA3 (131197016): liprin-alpha [K26226]
  PPFIA2 (131201599): liprin-alpha [K26226]
  131198904: MAGUK p55 subfamily member 6 [K28619]
